CMP-3-deoxy-D-manno-octulosonate biosynthesis in Azospirillum cavernae

Class: Nucleotide-sugar biosynthesis. Proteins placed by automatic annotation (unreviewed entries).

Sub-pathway: CMP-3-deoxy-D-manno-octulosonate from 3-deoxy-D-manno-octulosonate and CTP
Step 1 of 1: 3-deoxy-manno-octulosonate cytidylyltransferase (EC 2.7.7.38). Genes: kdsB (D3877_09055, A0A418W3P8)
  3-deoxy-alpha-D-manno-oct-2-ulosonate + CTP = CMP-3-deoxy-beta-D-manno-octulosonate + diphosphate [RHEA:23448]
